Organism: Bison bison bison. Proteins placed by automatic annotation (unreviewed entries).

Sub-pathway: lanosterol from farnesyl diphosphate
Step 1 of 3: squalene synthase (EC 2.5.1.21). Genes: FDFT1 (A0A6P3H532)
  2 (2E,6E)-farnesyl diphosphate + NADH + H(+) = squalene + 2 diphosphate + NAD(+) [RHEA:32299]
  2 (2E,6E)-farnesyl diphosphate + NADPH + H(+) = squalene + 2 diphosphate + NADP(+) [RHEA:32295]
  2 (2E,6E)-farnesyl diphosphate = presqualene diphosphate + diphosphate [RHEA:22672]
  presqualene diphosphate + NADPH + H(+) = squalene + diphosphate + NADP(+) [RHEA:22232]
  presqualene diphosphate + NADH + H(+) = squalene + diphosphate + NAD(+) [RHEA:22228]
Step 2 of 3: squalene monooxygenase (EC 1.14.14.17). Genes: SQLE (A0A6P3H0T7)
  squalene + reduced [NADPH--hemoprotein reductase] + O2 = (S)-2,3-epoxysqualene + oxidized [NADPH--hemoprotein reductase] + H2O + H(+) [RHEA:25282]

Pathway: lanosterol biosynthesis (terpene metabolism) in Bison bison bison.
